Mcee
Organism: Mus musculus (translated from human by orthology)
Identifier: Q9D1I5
Protein name: Methylmalonyl-CoA epimerase, mitochondrial

Regulation collected from pathway and interaction resources:
Ar (Androgen receptor) regulates transcription of Mcee [HTRIdb; PMID 20610535]
Binding partners, no direction known: Agtrap [HINT, HuRI, IntAct; PMID 25910212, 25416956, 31515488, 32296183]; Cmtm5 [HINT, HuRI, IntAct; PMID 25910212, 25416956, 31515488, 32296183]